One subsystem of EMBL GEMs Pajaroellobacter abortibovis BTF92 0548A 99 0131, a genome-scale metabolic model of Pajaroellobacter abortibovis BTF92 0548A 99 0131: 3 reactions and 2 genes.
The model file names no subsystems; reactions are grouped by the subsystem or pathway that their identifiers have in BiGG, VMH, KEGG or MetaCyc, so a group may be only a fragment of its pathway.

- Crotonoyl-CoA + H+ + NADH -> Butanoyl-CoA + NAD+ in the cytosol. Acyl-CoA dehydrogenase (butanoyl-CoA) (EC 1.3.99.2), encoded by WP_075276325.1.
- H+ + Trans-Hex-2-enoyl-CoA + NADH -> Hexanoyl-CoA (n-C6:0CoA) + NAD+ in the cytosol. Acyl-CoA dehydrogenase (hexanoyl-CoA) (EC 1.3.1.44), encoded by WP_075276325.1.
- ATP + CoA + Tetradecanoate (n-C14:0) -> AMP + Diphosphate + Tetradecanoyl-CoA (n-C14:0CoA) in the cytosol. Fatty acid  CoA ligase  tetradecanoate, encoded by WP_075276281.1.

Genes: WP_075276325.1, WP_075276281.1

Subsystem: Fatty Acid Degradation